RNA polymerase in Candidatus Filomicrobium marinum strain Y

Genome GCF_000981545.1 (Alphaproteobacteria); 5 of 16 orthologous groups present.

- RpoA, DNA-directed RNA polymerase, alpha subunit/40 kD subunit (COG0202): YBN1229_RS02115 (WP_046479824.1, 338 aa)
- RpoD, DNA-directed RNA polymerase, sigma subunit (sigma70/sigma32) (COG0568): YBN1229_RS00340 (WP_046475271.1, 295 aa), YBN1229_RS13970 (WP_046478634.1, 661 aa)
- RpoE, DNA-directed RNA polymerase specialized sigma subunit, sigma24 family (COG1595): YBN1229_RS00065 (WP_046475174.1, 292 aa), YBN1229_RS02960 (WP_046476543.1, 185 aa), YBN1229_RS06675 (WP_244465029.1, 229 aa), YBN1229_RS06720 (WP_046477527.1, 177 aa), YBN1229_RS11310 (WP_280136708.1, 191 aa), YBN1229_RS11320 (WP_046479206.1, 266 aa), YBN1229_RS11445 (WP_046479189.1, 180 aa), YBN1229_RS11515 (WP_152025022.1, 181 aa), YBN1229_RS15730 (WP_244464908.1, 226 aa), YBN1229_RS16755 (WP_046479347.1, 187 aa)
- RpoN, DNA-directed RNA polymerase specialized sigma subunit, sigma54 homolog (COG1508): YBN1229_RS07460 (WP_046477757.1, 510 aa)
- RpoZ, DNA-directed RNA polymerase, subunit K/omega (COG1758): YBN1229_RS13260 (WP_046478849.1, 141 aa)
Not found in this genome: RpoB (COG0085), RpoC (COG0086), RpoE (COG3343), RpoEps (COG5503), RpoF (COG1460), FliA (COG1191), RPB5 (COG2012), RPB7 (COG1095), RPB9 (COG1594), RPB11 (COG1761), RPC10 (COG1996)
